Organism: Lutispora thermophila DSM 19022. Proteins placed by automatic annotation (unreviewed entries).

Sub-pathway: D-glyceraldehyde 3-phosphate and beta-D-fructose 6-phosphate from D-ribose 5-phosphate and D-xylulose 5-phosphate (non-oxidative stage)
Step 2 of 3: transaldolase (EC 2.2.1.2). Genes: tal (SAMN02745176_00641, A0A1M6C1V2)
  D-sedoheptulose 7-phosphate + D-glyceraldehyde 3-phosphate = D-erythrose 4-phosphate + beta-D-fructose 6-phosphate [RHEA:17053]

Pathway: pentose phosphate pathway (carbohydrate degradation) in Lutispora thermophila DSM 19022.
